MapMan bin: Multi-process regulation > Programmed Cell Death (PCD) system
Species: Brassica rapa
Database: MapMan bin assignment (PLAZA 5.0)
Identifier: 27.2
Parent bin: Multi-process regulation
Child terms with annotated genes: Multi-process regulation > Programmed Cell Death (PCD) system > PCD regulatory protein (LSD/LOL) (4); Multi-process regulation > Programmed Cell Death (PCD) system > PCD regulatory factor (ILP) (3); Multi-process regulation > Programmed Cell Death (PCD) system > PCD regulatory protein (CAD1) (2); Multi-process regulation > Programmed Cell Death (PCD) system > PCD regulatory protein (NSL1) (2); Multi-process regulation > Programmed Cell Death (PCD) system > LSD-interacting PCD regulatory protein (GILP) (2); Multi-process regulation > Programmed Cell Death (PCD) system > PCD suppressor (BI-1) (2); Multi-process regulation > Programmed Cell Death (PCD) system > vacuole-mediated cell death (22); Multi-process regulation > Programmed Cell Death (PCD) system > PCD suppressor (BON) (4); Multi-process regulation > Programmed Cell Death (PCD) system > BON-interacting PCD co-suppressor (BAP) (7); Multi-process regulation > Programmed Cell Death (PCD) system > PCD suppressor protein kinase (ADI3) (2); Multi-process regulation > Programmed Cell Death (PCD) system > PCD regulatory factor (PDCD5) (4); Multi-process regulation > Programmed Cell Death (PCD) system > CPR5-CKI signalling pathway (8)

Multi-process regulation > Programmed Cell Death (PCD) system > PCD regulatory protein (LSD/LOL) (4):
- BraA01t01151Z
- BraA05t21359Z
- BraA03t14321Z
- BraA08t33467Z

Multi-process regulation > Programmed Cell Death (PCD) system > PCD regulatory factor (ILP) (3):
BraA08t32456Z, BraA06t24471Z, BraA08t35033Z

Multi-process regulation > Programmed Cell Death (PCD) system > PCD regulatory protein (CAD1) (2):
BraA07t28841Z, BraA08t34449Z

Multi-process regulation > Programmed Cell Death (PCD) system > PCD regulatory protein (NSL1) (2):
BraA08t34513Z, BraA09t39276Z

Multi-process regulation > Programmed Cell Death (PCD) system > LSD-interacting PCD regulatory protein (GILP) (2):
BraA02t05152Z, BraA10t44563Z

Multi-process regulation > Programmed Cell Death (PCD) system > PCD suppressor (BI-1) (2):
BraA02t08100Z, BraA09t37889Z

Multi-process regulation > Programmed Cell Death (PCD) system > vacuole-mediated cell death (22):
- BraA01t03550Z
- BraA02t09244Z
- BraA07t31951Z
- BraA08t34855Z
- BraA01t00508Z
- BraA02t04804Z
- BraA05t21754Z
- BraA07t31949Z
- BraA06t26032Z
- BraA09t40945Z
- BraA09t42039Z
- BraA10t45238Z
- BraA01t00306Z
- BraA07t31950Z
- BraA09t36974Z
- BraA07t31948Z
- BraA02t07277Z
- BraA09t36966Z
- BraA07t29284Z
- BraA09t41464Z
- BraA01t01592Z
- BraA07t30363Z

Multi-process regulation > Programmed Cell Death (PCD) system > PCD suppressor (BON) (4):
BraA03t09674Z, BraA06t25803Z, BraA09t41915Z, BraA10t44956Z

Multi-process regulation > Programmed Cell Death (PCD) system > BON-interacting PCD co-suppressor (BAP) (7):
BraA09t35717Z BraA04t18863Z BraA02t07406Z BraA04t15841Z BraA09t40751Z BraA05t19542Z BraA03t11742Z

Multi-process regulation > Programmed Cell Death (PCD) system > PCD suppressor protein kinase (ADI3) (2):
- BraA05t19474Z
- BraA04t18812Z

Multi-process regulation > Programmed Cell Death (PCD) system > PCD regulatory factor (PDCD5) (4):
- BraA02t07266Z
- BraA04t17133Z
- BraA07t28813Z
- BraA08t34436Z

Multi-process regulation > Programmed Cell Death (PCD) system > CPR5-CKI signalling pathway (8):
BraA06t26105Z, BraA03t12826Z, BraA10t45208Z, BraA01t04245Z, BraA03t09545Z, BraA02t04814Z, BraA07t30005Z, BraA05t22656Z
